Tetrahydrofolate biosynthesis in Desulfurobacterium atlanticum

Class: Cofactor biosynthesis. Proteins placed by automatic annotation (unreviewed entries).

Other members. Genes: SAMN06265340_10528 (A0A238YWB8)
